CTP biosynthesis via de novo pathway in Streptococcus thermophilus

Class: Pyrimidine metabolism. Proteins placed by automatic annotation (unreviewed entries).

Sub-pathway: CTP from UDP
Step 2 of 2: CTP synthase (glutamine hydrolyzing) (EC 6.3.4.2). Genes: pyrG (A0A068JAA8)
  UTP + L-glutamine + ATP + H2O = CTP + L-glutamate + ADP + phosphate + 2 H(+) [RHEA:26426]
